# Cell cycle organisation > mitosis and meiosis > meiotic recombination > meiotic initiation > homolog pairing factor (ASY1)

Organism: Chara braunii
Source: MapMan bin assignment (PLAZA 5.0)

Genes assigned to this bin (1):
- CBR_g17956

Identifier: 13.3.5.1.4
Parent bin: Cell cycle organisation > mitosis and meiosis > meiotic recombination > meiotic initiation
